Organism: Nicotiana attenuata

Inferred computationally, by protein orthology, from the curated rice pathway; names of forms and residue numbers follow that pathway's proteins.

Steps (the source gives no order):

(1) Formation of L-Gln from L-Glu in cytosol
NH3 + ATP + L-Glu -> ADP + L-Gln + Pi
Takes place in: cytosol
Enzyme or catalyst: glutamate-ammonia ligase, glutamine synthetase activity (EC 6.3.1.2)
Where:
  L-Glu = L-glutamate(1-)
  L-Gln = L-glutamine zwitterion
  glutamate-ammonia ligase = any of GLNA_0, Homologues of glutamate-ammonia ligase
  Homologues of glutamate-ammonia ligase = any of GLNA_2, GLNA_1, GS1-2
Leads on, in another pathway, to: L-glutamine+2-oxaloglutarate+ 2 reduced ferredoxins->2 L-glutamate+2 oxidized ferredoxins; glutamate synthesis (NADH dependent) plastidic

(2) nitrate reductase (NADH)
H+ + NADH + NO3- -> H2O + NAD+ + Nitrite
Takes place in: cytosol
Enzyme or catalyst: NIA2_0, nitrate reductase (NADH) activity (EC 1.7.1.1)
Where:
  NO3- = nitrate

Members (5): GLNA_0, GLNA_1, GLNA_2, GS1-2, NIA2_0

Name of the pathway: Nitrate assimilation
Plant Reactome R-NAT-1119291; GO: nitrate assimilation (GO:0042128)

Parent pathway: Inorganic nutrients metabolism